D-Amino acid metabolism - Campylobacter novaezeelandiae
KEGG pathway cnv00470
Organism: Campylobacter novaezeelandiae (Prokaryotes > Bacteria > Campylobacterota > Campylobacter)
Genes are placed on KEGG's reference pathway by orthology. The organism may not use every step.
Only part of this genome's gene assignments is listed here.
Class: Metabolism > Metabolism of other amino acids

Reactions:
  L-Alanine <=> D-Alanine (R00401, EC 5.1.1.1). Catalysed by alanine racemase: alr (CNZW441b_0664).
  D-Alanine => D-Alanyl-D-alanine. ATP + 2 D-Alanine <=> ADP + Orthophosphate + D-Alanyl-D-alanine (R01150, EC 6.3.2.4). Catalysed by D-alanine-D-alanine ligase: ddlA (CNZW441b_0700).
  D-Glutamine => D-Glutamate. D-Glutamine + H2O <=> D-Glutamate + Ammonia (R01579, EC 3.5.1.2). Catalysed by phosphoribosylformylglycinamidine synthase subunit PurQ / glutaminase: purQ (CNZW441b_1165).
  D-Glutamate => UDP-N-acetylmuramoyl-L-alanyl-D-glutamate. ATP + UDP-N-acetylmuramoyl-L-alanine + D-Glutamate <=> ADP + Orthophosphate + UDP-N-acetylmuramoyl-L-alanyl-D-glutamate (R02783, EC 6.3.2.9). Catalysed by UDP-N-acetylmuramoylalanine--D-glutamate ligase: murD (CNZW441b_0474).
  L-Glutamate <=> D-Glutamate (R00260, EC 5.1.1.3). Catalysed by glutamate racemase: murI (CNZW441b_0740).
  LL-2,6-Diaminoheptanedioate <=> meso-2,6-Diaminoheptanedioate (R02735, EC 5.1.1.7). Catalysed by diaminopimelate epimerase: dapF (CNZW441b_0302).
  meso-2,6-Diaminoheptanedioate => L-Lysine. meso-2,6-Diaminoheptanedioate <=> L-Lysine + CO2 (R00451, EC 4.1.1.20). Catalysed by diaminopimelate decarboxylase: lysA (CNZW441b_1361).
